UDP-alpha-D-glucuronate biosynthesis in Parafilimonas terrae

Class: Nucleotide-sugar biosynthesis. Proteins placed by automatic annotation (unreviewed entries).

Sub-pathway: UDP-alpha-D-glucuronate from UDP-alpha-D-glucose
Step 1 of 1: UDP-glucose 6-dehydrogenase (EC 1.1.1.22). Genes: SAMN05444277_10889 (A0A1I5XCN3)
  UDP-alpha-D-glucose + 2 NAD(+) + H2O = UDP-alpha-D-glucuronate + 2 NADH + 3 H(+) [RHEA:23596]
